UMP biosynthesis via de novo pathway in Leishmania panamensis

Class: Pyrimidine metabolism. Proteins placed by automatic annotation (unreviewed entries).

Sub-pathway: (S)-dihydroorotate from bicarbonate
Step 2 of 3: aspartate carbamoyltransferase (EC 2.1.3.2). Genes: LPMP_160540 (A0A088RLW0)
  carbamoyl phosphate + L-aspartate = N-carbamoyl-L-aspartate + phosphate + H(+) [RHEA:20013]

Sub-pathway: UMP from orotate
Step 2 of 2: orotidine-5'-phosphate decarboxylase (EC 4.1.1.23). Genes: LPMP_160550 (A0A088RNV2)
  orotidine 5'-phosphate + H(+) = UMP + CO2 [RHEA:11596]

Not placed at a step:
Member: dihydroorotate oxidase (fumarate) (EC 1.3.98.1). Genes: DHODH (LPMP_160530, A0A088RLI8)
  (S)-dihydroorotate + fumarate = orotate + succinate [RHEA:30059]
